MapMan bin: Cell cycle organisation > mitosis and meiosis > chromosome segregation > prospindle assembly factor (TPX2)
Species: Chara braunii
Database: MapMan bin assignment (PLAZA 5.0)
Identifier: 13.3.2.1
Parent bin: Cell cycle organisation > mitosis and meiosis > chromosome segregation

Genes assigned to this bin (1):
- CBR_g55011
